Malonyl-CoA biosynthesis in Quisquiliibacterium transsilvanicum

Class: Lipid metabolism. Proteins placed by automatic annotation (unreviewed entries).

Sub-pathway: malonyl-CoA from acetyl-CoA
Step 1 of 1: biotin carboxylase (EC 6.3.4.14). Genes: HNQ70_001640 (A0A7W8M8T7)
  N(6)-biotinyl-L-lysyl-[protein] + hydrogencarbonate + ATP = N(6)-carboxybiotinyl-L-lysyl-[protein] + ADP + phosphate + H(+) [RHEA:13501]
Step 1 of 1: acetyl-CoA carboxytransferase (EC 2.1.3.15). Genes: accD (HNQ70_001280, A0A7W8HFW6), accA (HNQ70_003718, A0A7W8MAH9)
  N(6)-carboxybiotinyl-L-lysyl-[protein] + acetyl-CoA = N(6)-biotinyl-L-lysyl-[protein] + malonyl-CoA [RHEA:54728]

Not placed at a step:
Other members. Genes: HNQ70_000878 (A0A7W8HEZ3), HNQ70_002445 (A0A7W8HI16)
